A KEGG organism pathway
Organism: Mariprofundus aestuarium (Prokaryotes > Bacteria > other Pseudomonadota > Mariprofundus)
Genes are placed on KEGG's reference pathway by orthology. The organism may not use every step.

[Reactions]
* 6-Deoxy-6-sulfo-D-fructose => 6-Deoxy-6-sulfo-D-fructose 1-phosphate. ATP + 6-Deoxy-6-sulfo-D-fructose <=> ADP + 6-Deoxy-6-sulfo-D-fructose 1-phosphate (R10970, EC 2.7.1.184). Catalysed by sulfofructose kinase: Ga0123461_0021.
* (2R)-3-Sulfolactate <=> 3-Sulfopyruvate. (2R)-3-Sulfolactate + NAD+ <=> 3-Sulfopyruvate + NADH + H+ (R07136, EC 1.1.1.37). Catalysed by malate dehydrogenase: Ga0123461_1447.

Name of this pathway: Sulfoquinovose metabolism - Mariprofundus aestuarium
KEGG pathway maes00566
